# Viral carcinogenesis - Vulpes vulpes (red fox)
KEGG pathway vvp05203
Organism: Vulpes vulpes (red fox) (Eukaryotes > Animals > Mammals > Carnivora)
The steps and any description are KEGG's general ones. This genome's genes are matched to them by orthology.
Class: Human Diseases > Cancer: overview

[Interactions and regulation (reference wiring, genes placed by orthology)]
MDM2 inhibits TP53.
CREBBP/EP300 inhibits TP53.
PSMC1 inhibits RB1.

[Genes]
PKM (112934161): pyruvate kinase PKM isoform X1 [K00873; EC 2.7.1.40]
PIK3CD (112924665): phosphatidylinositol 4,5-bisphosphate 3-kinase catalytic subunit delta isoform [K00922; EC 2.7.1.153]
PIK3CA (112926217): phosphatidylinositol 4,5-bisphosphate 3-kinase catalytic subunit alpha isoform [K00922; EC 2.7.1.153]
PIK3CB (112934961): phosphatidylinositol 4,5-bisphosphate 3-kinase catalytic subunit beta isoform [K00922; EC 2.7.1.153]
CDK1 (112931083): LOW QUALITY PROTEIN: cyclin-dependent kinase 1 [K02087; EC 2.7.11.22, 2.7.11.23]
CDK4 (112922331): cyclin-dependent kinase 4 [K02089; EC 2.7.11.22]
CDK6 (112923889): cyclin-dependent kinase 6 [K02091; EC 2.7.11.22]
ATP6V0D1 (112929420): V-type proton ATPase subunit d 1 [K02146]
ATP6V0D2 (112932005): V-type proton ATPase subunit d 2 isoform X1 [K02146]
BAD (112924315): bcl2-associated agonist of cell death [K02158]
BAX (112931372): apoptosis regulator BAX isoform X1 [K02159]
CASP3 (112934766): caspase-3 isoform X1 [K02187; EC 3.4.22.56]
CDK2 (112922404): cyclin-dependent kinase 2 isoform X1 [K02206; EC 2.7.11.22]
CHEK1 (112920276): serine/threonine-protein kinase Chk1 [K02216; EC 2.7.11.1]
POLB (112916158): DNA polymerase beta [K02330; EC 2.7.7.7, 4.2.99.-]
NFKB1 (112908352): nuclear factor NF-kappa-B p105 subunit isoform X1 [K02580]
PIK3R2 (112913170): phosphatidylinositol 3-kinase regulatory subunit beta [K02649]
PIK3R3 (112914774): phosphatidylinositol 3-kinase regulatory subunit gamma isoform X1 [K02649]
PIK3R1 (112935820): phosphatidylinositol 3-kinase regulatory subunit alpha isoform X1 [K02649]
HRAS (112914428): GTPase HRas isoform X1 [K02833]
PSMC1 (112907372): 26S proteasome regulatory subunit 4 [K03062]
TBPL1 (112919452): TATA box-binding protein-like protein 1 [K03120]
TBPL2 (112921404): TATA box-binding protein-like protein 2 [K03120]
TBP (112925203): TATA-box-binding protein isoform X1 [K03120]
112912307: transcription initiation factor TFIIA large subunit [K03122]
GTF2A1L (112915237): transcription initiation factor TFIIA large subunit [K03122]
GTF2A1 (112934896): transcription initiation factor TFIIA large subunit [K03122]
GTF2A2 (112921778): transcription initiation factor TFIIA small subunit [K03123]
112929760: transcription initiation factor TFIIA small subunit [K03123]
GTF2B (112924504): transcription initiation factor TFIIB [K03124]
GTF2E1 (112913477): transcription initiation factor TFIIE subunit alpha [K03136]
GTF2E2 (112916100): transcription initiation factor TFIIE subunit beta [K03137]
GTF2H1 (112911569): general transcription factor IIH subunit 1 [K03141]
112906917: general transcription factor IIH subunit 2 [K03142]
GTF2H3 (112933823): general transcription factor IIH subunit 3 isoform X1 [K03143]
GTF2H4 (112913577): general transcription factor IIH subunit 4 [K03144]
LTBR (112917362): lymphotoxin beta receptor TNFR superfamily member 3 [K03159]
TRADD (112929410): tumor necrosis factor receptor type 1-associated DEATH domain protein isoform X1 [K03171]
TRAF1 (112923107): TNF receptor-associated factor 1 [K03172]
TRAF2 (112906881): TNF receptor-associated factor 2 [K03173; EC 2.3.2.27]
TRAF3 (112930285): TNF receptor-associated factor 3 isoform X1 [K03174]
CDC20 (112914971): cell division cycle protein 20 homolog [K03363]
SKP2 (112933526): S-phase kinase-associated protein 2 [K03875]
C3 (112911820): complement C3 isoform X1 [K03990]
112913258: C-C chemokine receptor type 3 [K04178]
CCR4 (112933240): C-C chemokine receptor type 4 [K04179]
CCR5 (112912493): C-C chemokine receptor type 5 [K04180]
CCR8 (112921550): C-C chemokine receptor type 8 [K04183]
PRKACA (112908063): cAMP-dependent protein kinase catalytic subunit alpha [K04345; EC 2.7.11.11]
PRKACB (112924478): cAMP-dependent protein kinase catalytic subunit beta isoform X1 [K04345; EC 2.7.11.11]
GRB2 (112920790): growth factor receptor-bound protein 2 [K04364]
MAPK1 (112907501): mitogen-activated protein kinase 1 [K04371; EC 2.7.11.24]
MAPK3 (112929340): mitogen-activated protein kinase 3 [K04371; EC 2.7.11.24]
ATF4 (112934037): cyclic AMP-dependent transcription factor ATF-4 [K04374]
SRF (112914008): serum response factor [K04378]
RAC1 (112910012): ras-related C3 botulinum toxin substrate 1 [K04392]
CDC42 (112929847): cell division control protein 42 homolog isoform X1 [K04393]
CASP8 (112922873): caspase-8 [K04398; EC 3.4.22.61]
MAPKAPK2 (112910998): MAP kinase-activated protein kinase 2 [K04443; EC 2.7.11.1]
JUN (112926091): LOW QUALITY PROTEIN: transcription factor AP-1 [K04448]
ATF2 (112916383): cyclic AMP-dependent transcription factor ATF-2 isoform X1 [K04450]
TP53 (112924853): cellular tumor antigen p53 [K04451]
NFKB2 (112915414): LOW QUALITY PROTEIN: nuclear factor NF-kappa-B p100 subunit [K04469]
CREBBP (112923265): CREB-binding protein isoform X1 [K04498; EC 2.3.1.48]
EP300 (112934069): histone acetyltransferase p300 isoform X1 [K04498; EC 2.3.1.48]
CCND1 (112924157): G1/S-specific cyclin-D1 [K04503]
RHOA (112911519): transforming protein RhoA [K04513]
RBL1 (112928177): retinoblastoma-like protein 1 isoform X1 [K04681]
CDKN2B (112911637): cyclin-dependent kinase 4 inhibitor B [K04685]
STAT3 (112910741): signal transducer and activator of transcription 3 [K04692]
IRF9 (112926537): LOW QUALITY PROTEIN: interferon regulatory factor 9 [K04693]
NFKBIA (112935347): NF-kappa-B inhibitor alpha [K04734]
RELA (112924254): transcription factor p65 isoform X1 [K04735]
IL6ST (112935199): interleukin-6 receptor subunit beta isoform X1 [K05060]
IRF3 (112931284): interferon regulatory factor 3 isoform X1 [K05411]
ACTN1 (112927202): alpha-actinin-1 [K05699]
ACTN4 (112928413): alpha-actinin-4 isoform X1 [K05699]
SRC (112928171): proto-oncogene tyrosine-protein kinase Src isoform X1 [K05704; EC 2.7.10.2]
PXN (112932869): paxillin [K05760]
GSN (112923112): gelsolin isoform X1 [K05768]
SCIN (112923937): adseverin isoform X1 [K05768]
LYN (112929497): tyrosine-protein kinase Lyn isoform X1 [K05854; EC 2.7.10.2]
SYK (112908642): tyrosine-protein kinase SYK isoform X1 [K05855; EC 2.7.10.2]
CREB1 (112922611): cyclic AMP-responsive element-binding protein 1 isoform X1 [K05870]
RBPJ (112919038): recombining binding protein suppressor of hairless isoform X1 [K06053]
RBPJL (112920073): recombining binding protein suppressor of hairless-like protein [K06053]
KAT2A (112910743): histone acetyltransferase KAT2A isoform X1 [K06062; EC 2.3.1.48]
KAT2B (112925639): histone acetyltransferase KAT2B [K06062; EC 2.3.1.48]
SNW1 (112918311): SNW domain-containing protein 1 [K06063]
HDAC2 (112925191): histone deacetylase 2 [K06067; EC 3.5.1.98]
HDAC1 (112931745): histone deacetylase 1 [K06067; EC 3.5.1.98]
RB1 (112933932): retinoblastoma-associated protein [K06618]
CDKN2A (112911644): cyclin-dependent kinase inhibitor 2A isoform X1 [K06621]
CDKN1B (112917274): cyclin-dependent kinase inhibitor 1B [K06624]
CDKN1A (112913942): cyclin-dependent kinase inhibitor 1 [K06625]
CCNE1 (112928464): G1/S-specific cyclin-E1 [K06626]
CCNE2 (112931227): G1/S-specific cyclin-E2 isoform X1 [K06626]
CCNA1 (112918679): cyclin-A1 isoform X1 [K06627]
CCNA2 (112933633): cyclin-A2 [K06627]
YWHAE (112933041): 14-3-3 protein epsilon isoform X1 [K06630]
MDM2 (112922285): E3 ubiquitin-protein ligase Mdm2 [K06643; EC 2.3.2.27]
MAD1L1 (112929302): mitotic spindle assembly checkpoint protein MAD1 isoform X1 [K06679]
112912180: HLA class I histocompatibility antigen, A-11 alpha chain-like isoform X1 [K06751]
112913580: DLA class I histocompatibility antigen, A9/A9 alpha chain-like [K06751]
112913584: DLA class I histocompatibility antigen, A9/A9 alpha chain-like [K06751]
112913586: DLA class I histocompatibility antigen, A9/A9 alpha chain-like isoform X1 [K06751]
112913727: DLA class I histocompatibility antigen, A9/A9 alpha chain [K06751]
IKBKG (112911512): NF-kappa-B essential modulator isoform X1 [K07210]
KRAS (112917213): GTPase KRas isoform X1 [K07827]
NRAS (112916766): GTPase NRas [K07828]
RASA2 (112934956): Ras GTPase-activating protein 2 [K08053]
HPN (112928515): serine protease hepsin [K08665; EC 3.4.21.106]
CREB5 (112915694): cyclic AMP-responsive element-binding protein 5 [K09047]
CREB3L2 (112908881): cyclic AMP-responsive element-binding protein 3-like protein 2 [K09048]
CREB3L4 (112918871): cyclic AMP-responsive element-binding protein 3-like protein 4 isoform X1 [K09048]
CREB3L1 (112924095): cyclic AMP-responsive element-binding protein 3-like protein 1 [K09048]
CREB3 (112930843): cyclic AMP-responsive element-binding protein 3 isoform X1 [K09048]
CREB3L3 (112935546): cyclic AMP-responsive element-binding protein 3-like protein 3 [K09048]
ATF6B (112913633): cyclic AMP-dependent transcription factor ATF-6 beta isoform X1 [K09049]
REL (112915274): c-Rel proto-oncogene protein [K09254]
IRF7 (112914606): interferon regulatory factor 7 [K09447]
DNAJA3 (112923274): dnaJ homolog subfamily A member 3, mitochondrial isoform X1 [K09504]
TRAF5 (112907150): TNF receptor-associated factor 5 isoform X1 [K09849]
PMAIP1 (112919301): phorbol-12-myristate-13-acetate-induced protein 1 [K10131]
CCND2 (112917379): G1/S-specific cyclin-D2 [K10151]
CCND3 (112913983): G1/S-specific cyclin-D3 isoform X1 [K10152]
UBE3A (112907083): ubiquitin-protein ligase E3A isoform X1 [K10587; EC 2.3.2.26]
DDB1 (112911054): DNA damage-binding protein 1 [K10610]
UBR4 (112929808): E3 ubiquitin-protein ligase UBR4 isoform X1 [K10691; EC 2.3.2.27]
JAK1 (112907887): tyrosine-protein kinase JAK1 [K11217; EC 2.7.10.2]
JAK3 (112913173): LOW QUALITY PROTEIN: tyrosine-protein kinase JAK3 [K11218; EC 2.7.10.2]
112910775: signal transducer and activator of transcription 5A [K11223]
STAT5B (112910740): signal transducer and activator of transcription 5B [K11224]
H2BC21 (112907710): histone H2B type 2-E [K11252]
112907755: histone H2B type 2-F [K11252]
112908299: histone H2B subacrosomal variant-like [K11252]
112910315: histone H2B type 1-K [K11252]
112910316: histone H2B type 1 [K11252]
112910317: histone H2B type 1 [K11252]
112910318: histone H2B type 1 [K11252]
112910319: histone H2B type 1-K [K11252]
112910320: histone H2B type 1-K [K11252]
112910321: histone H2B type 1-J [K11252]
112910322: late histone H2B.L4-like [K11252]
112911444: late histone H2B.L4-like [K11252]
112911984: histone H2B type 3-B [K11252]
112911986: histone H2B type 3-A-like [K11252]
112914578: late histone H2B.L4-like [K11252]
112915573: late histone H2B.L4-like [K11252]
H2BK1 (112916207): late histone H2B.L4-like [K11252]
H2BC1 (112920417): histone H2B type 1-N-like [K11252]
112920443: histone H2B type 1 [K11252]
112920475: histone H2B type 1 [K11252]
112920481: histone H2B type 1-B [K11252]
112920488: histone H2B type 1-A [K11252]
112923719: late histone H2B.L4-like [K11252]
112923964: late histone H2B.L4-like [K11252]
112934341: late histone H2B.L4-like [K11252]
112934396: histone H2B 7-like [K11252]
H4C14 (112907712): histone H4 [K11254]
112910323: histone H4 [K11254]
112910324: histone H4 [K11254]
H4C16 (112917557): histone H4 [K11254]
HDAC3 (112934596): histone deacetylase 3 [K11404; EC 3.5.1.98]
HDAC8 (112907591): histone deacetylase 8 isoform X1 [K11405; EC 3.5.1.98]
HDAC4 (112908767): histone deacetylase 4 isoform X1 [K11406; EC 3.5.1.98]
HDAC5 (112910668): histone deacetylase 5 isoform X1 [K11406; EC 3.5.1.98]
HDAC6 (112907213): histone deacetylase 6 isoform X1 [K11407; EC 3.5.1.98]
HDAC7 (112921078): histone deacetylase 7 isoform X1 [K11408; EC 3.5.1.98]
HDAC9 (112915737): histone deacetylase 9 isoform X1 [K11409; EC 3.5.1.98]
HDAC11 (112914458): histone deacetylase 11 isoform X1 [K11418; EC 3.5.1.98]
112911965: ATP-dependent RNA helicase DDX3X-like isoform X1 [K11594; EC 5.6.2.7]
DDX3X (112929986): ATP-dependent RNA helicase DDX3X isoform X1 [K11594; EC 5.6.2.7]
CHD4 (112917351): chromodomain-helicase-DNA-binding protein 4 isoform X1 [K11643; EC 5.6.2.-]
USP7 (112923306): ubiquitin carboxyl-terminal hydrolase 7 isoform X1 [K11838; EC 3.4.19.12]
DLG1 (112913543): disks large homolog 1 isoform X1 [K12076]
EGR2 (112931060): E3 SUMO-protein ligase EGR2 isoform X1 [K12496]
EGR3 (112926813): early growth response protein 3 isoform X1 [K12497]
HNRNPK (112911630): heterogeneous nuclear ribonucleoprotein K [K12886]
BAK1 (112913897): bcl-2 homologous antagonist/killer isoform X1 [K14021]
VDAC3 (112916160): voltage-dependent anion-selective channel protein 3 isoform X1 [K15041]
112929965: LOW QUALITY PROTEIN: voltage-dependent anion-selective channel protein 3-like [K15041]
VAC14 (112929496): vacuole morphology and inheritance protein 14 [K15305]
RANBP1 (112907466): Ran-binding protein 1 [K15306]
SP100 (112925462): nuclear body protein SP140-like protein [K15413]
SND1 (112928900): staphylococcal nuclease domain-containing protein 1 [K15979]
MRPS18B (112913563): small subunit ribosomal protein S18b, mitochondrial [K16174]
SCRIB (112911155): protein scribble homolog [K16175]
EIF2AK2 (112935312): interferon-induced, double-stranded RNA-activated protein kinase [K16195; EC 2.7.11.1]
YWHAZ (112916971): 14-3-3 protein zeta/delta [K16197]
YWHAB (112920076): 14-3-3 protein beta/alpha [K16197]
YWHAQ (112927727): 14-3-3 protein theta [K16197]
YWHAH (112909830): 14-3-3 protein eta [K16198]
YWHAG (112935798): 14-3-3 protein gamma [K16198]
RBL2 (112929613): retinoblastoma-like protein 2 isoform X1 [K16332]
HDAC10 (112935840): histone deacetylase 10 isoform X1 [K18671; EC 3.5.1.98]
